Fatty acid elongation in unclassified Roseburia (metagenomic species pangenome msp_1711)
Subsystem of Gut microbiome atlas model msp_1711, a genome-scale metabolic model of unclassified Roseburia (metagenomic species pangenome msp_1711). It holds 6 reactions.
The model file names no subsystems; reactions are grouped by the subsystem or pathway that their identifiers have in BiGG, VMH, KEGG or MetaCyc, so a group may be only a fragment of its pathway.

reaction | equation | compartment | EC | gene rule | PMID
Acetyl-CoA:acetyl-CoA C-acetyltransferase | CoA + 3-Oxohexanoyl-CoA => Acetyl-CoA + Butyryl-CoA | cytosol | 2.3.1.9, 2.3.1.16 | - | -
Octanoyl-CoA:acetyl-CoA C-acyltransferase | CoA + 3-Oxodecanoyl-CoA => Acetyl-CoA + Octanoyl-CoA | cytosol | 2.3.1.16 | - | -
myristoyl-CoA:acetylCoA C-myristoyltransferase | CoA + 3-Oxopalmitoyl-CoA => Acetyl-CoA + Myristoyl-CoA | cytosol | 2.3.1.16, 2.3.1.155 | - | -
Decanoyl-CoA:acetyl-CoA C-acyltransferase | CoA + 3-Oxododecanoyl-CoA => Acetyl-CoA + Decanoyl-CoA | cytosol | 2.3.1.16 | - | -
Hexanoyl-CoA:acetyl-CoA C-acyltransferase | CoA + 3-Oxooctanoyl-CoA => Acetyl-CoA + Hexanoyl-CoA | cytosol | 2.3.1.16 | - | -
Lauroyl-CoA:acetyl-CoA C-acyltransferase | CoA + 3-Oxotetradecanoyl-CoA => Acetyl-CoA + Lauroyl-CoA | cytosol | 2.3.1.16 | - | -